Wdr97
Organism: Rattus norvegicus (translated from human by orthology)
Identifier: F1LYQ6

Regulation collected from pathway and interaction resources:
Binding partners, no direction known: Fbxw7 [HPRD, SPIKE; PMID 16169070, 17145710]